Pathway: Novobiocin biosynthesis - Coriobacterium glomerans
KEGG pathway cgo00401
Organism: Coriobacterium glomerans (Prokaryotes > Bacteria > Actinomycetota > Coriobacterium)
Projected from a reference pathway through KEGG orthologs, so not all of it need apply to this organism.
Only part of this genome's gene assignments is listed here.
Class: Metabolism > Biosynthesis of other secondary metabolites

Reactions
L-Tyrosine <=> 3-(4-Hydroxyphenyl)pyruvate. L-Tyrosine + 2-Oxoglutarate <=> 3-(4-Hydroxyphenyl)pyruvate + L-Glutamate (R00734, EC 2.6.1.1). Catalysed by aspartate aminotransferase: Corgl_0545.
